Organism: Homo sapiens

Components:
SUCLA2 (Succinate--CoA ligase [ADP-forming] subunit beta, mitochondrial, UniProt Q9P2R7)
AASS (Alpha-aminoadipic semialdehyde synthase, mitochondrial, UniProt Q9UDR5)

hu.MAP: huMAP3_05108.1
Evidence: machine learning method evidence used in automatic assertion (ECO:0008004)

Complex: Predicted complex AASS-SUCLA2
Complex Portal accession: CPX-19273